XMP biosynthesis via salvage pathway in Aerococcus sanguinicola

Class: Purine metabolism. Proteins placed by automatic annotation (unreviewed entries).

Sub-pathway: XMP from xanthine
Step 1 of 1: xanthine phosphoribosyltransferase (EC 2.4.2.22). Genes: xpt (AWM72_06710, A0A0X8FBU2)
  XMP + diphosphate = xanthine + 5-phospho-alpha-D-ribose 1-diphosphate [RHEA:10800]
